Organism: Hymenobacter arizonensis. Proteins placed by automatic annotation (unreviewed entries).

Sub-pathway: N(2)-acetyl-L-ornithine from L-glutamate
Step 2 of 4: acetylglutamate kinase (EC 2.7.2.8). Genes: argB (SAMN04515668_2636, A0A1I5Z2F3)
  N-acetyl-L-glutamate + ATP = N-acetyl-L-glutamyl 5-phosphate + ADP [RHEA:14629]
Step 3 of 4: N-acetyl-gamma-glutamyl-phosphate reductase (EC 1.2.1.38). Genes: argC (SAMN04515668_2633, A0A1I5Z376)
  N-acetyl-L-glutamate 5-semialdehyde + phosphate + NADP(+) = N-acetyl-L-glutamyl 5-phosphate + NADPH + H(+) [RHEA:21588]

Sub-pathway: carbamoyl phosphate from bicarbonate
Step 1 of 1: carbamoyl-phosphate synthase (glutamine-hydrolyzing) (EC 6.3.5.5). Genes: carA (SAMN04515668_2631, A0A1I5Z220), carA (SAMN04515668_3413, A0A1I6A865)
  hydrogencarbonate + L-glutamine + 2 ATP + H2O = carbamoyl phosphate + L-glutamate + 2 ADP + phosphate + 2 H(+) [RHEA:18633]
  L-glutamine + H2O = L-glutamate + NH4(+) [RHEA:15889]

Sub-pathway: L-arginine from L-ornithine and carbamoyl phosphate
Step 3 of 3: argininosuccinate lyase (EC 4.3.2.1). Genes: argH (SAMN04515668_2638, A0A1I5Z3D2)
  2-(N(omega)-L-arginino)succinate = fumarate + L-arginine [RHEA:24020]

Not placed at a step:
Member: N-succinylornithine carbamoyltransferase (EC 2.1.3.11). Genes: argF' (SAMN04515668_2628, A0A1I5Z1Y4)
  N(2)-succinyl-L-ornithine + carbamoyl phosphate = N(2)-succinyl-L-citrulline + phosphate + H(+) [RHEA:25884]
Other members. Genes: SAMN04515668_2634 (A0A1I5Z246)

Pathway: L-arginine biosynthesis (amino-acid biosynthesis) in Hymenobacter arizonensis.
